L-lysine biosynthesis via DAP pathway in Mycolicibacterium sphagni

Class: Amino-acid biosynthesis. Proteins placed by automatic annotation (unreviewed entries).

Sub-pathway: (S)-tetrahydrodipicolinate from L-aspartate
Step 1 of 4: aspartate kinase (EC 2.7.2.4). Genes: CG716_11420 (A0A255DQL3)
  L-aspartate + ATP = 4-phospho-L-aspartate + ADP [RHEA:23776]
Step 2 of 4: aspartate-semialdehyde dehydrogenase (EC 1.2.1.11). Genes: asd (CG716_11425, A0A255DJH3)
  L-aspartate 4-semialdehyde + phosphate + NADP(+) = 4-phospho-L-aspartate + NADPH + H(+) [RHEA:24284]
Step 3 of 4: 4-hydroxy-tetrahydrodipicolinate synthase (EC 4.3.3.7). Genes: dapA (CG716_01180, A0A255DTR0)
  L-aspartate 4-semialdehyde + pyruvate = (2S,4S)-4-hydroxy-2,3,4,5-tetrahydrodipicolinate + H2O + H(+) [RHEA:34171]
Step 4 of 4: 4-hydroxy-tetrahydrodipicolinate reductase (EC 1.17.1.8). Genes: dapB (CG716_01240, A0A255DTR3)
  (S)-2,3,4,5-tetrahydrodipicolinate + NAD(+) + H2O = (2S,4S)-4-hydroxy-2,3,4,5-tetrahydrodipicolinate + NADH + H(+) [RHEA:35323]
  (S)-2,3,4,5-tetrahydrodipicolinate + NADP(+) + H2O = (2S,4S)-4-hydroxy-2,3,4,5-tetrahydrodipicolinate + NADPH + H(+) [RHEA:35331]

Sub-pathway: LL-2,6-diaminopimelate from (S)-tetrahydrodipicolinate (succinylase route)
Step 1 of 3: 2,3,4,5-tetrahydropyridine-2,6-dicarboxylate N-succinyltransferase (EC 2.3.1.117). Genes: dapD (CG716_08690, A0A255DLF4)
  (S)-2,3,4,5-tetrahydrodipicolinate + succinyl-CoA + H2O = (S)-2-succinylamino-6-oxoheptanedioate + CoA [RHEA:17325]

Sub-pathway: DL-2,6-diaminopimelate from LL-2,6-diaminopimelate
Step 1 of 1: diaminopimelate epimerase (EC 5.1.1.7). Genes: dapF (CG716_01015, A0A255DTN0)
  (2S,6S)-2,6-diaminopimelate = meso-2,6-diaminopimelate [RHEA:15393]

Sub-pathway: L-lysine from DL-2,6-diaminopimelate
Step 1 of 1: diaminopimelate decarboxylase (EC 4.1.1.20). Genes: lysA (CG716_27495, A0A255D6I4), lysA (CG716_08150, A0A255DNB1), lysA (CG716_00725, A0A255DVP8)
  meso-2,6-diaminopimelate + H(+) = L-lysine + CO2 [RHEA:15101]
